A KEGG organism pathway
Organism: Actinomyces respiraculi (Prokaryotes > Bacteria > Actinomycetota > Actinomyces)
Genes are placed on KEGG's reference pathway by orthology. The organism may not use every step.

## Reactions
* Digalactosylceramide => Galactosylceramide. Digalactosylceramide + H2O <=> Galactosylceramide + D-Galactose (R04019, EC 3.2.1.22). Catalysed by alpha-galactosidase: ID810_08315.
* Sulfatide => Galactosylceramide. Sulfatide + H2O <=> Galactosylceramide + Sulfate (R04856, EC 3.1.6.1). Catalysed by arylsulfatase: ID810_07800.
* Glucosylceramide => N-Acylsphingosine. Glucosylceramide + H2O <=> D-Glucose + N-Acylsphingosine (R01498, EC 3.2.1.45). Catalysed by glucosylceramidase: ID810_12055.
* Lactosylceramide => Glucosylceramide. Lactosylceramide + H2O <=> Glucosylceramide + D-Galactose (R03355, EC 3.2.1.23). Catalysed by beta-galactosidase: ID810_09935.
* Gangliotriaosylceramide-II3 sulfate => Lactosylceramide sulfate. Gangliotriaosylceramide-II3 sulfate + H2O <=> Lactosylceramide sulfate + N-Acetyl-D-galactosamine (R12963, EC 3.2.1.52). Catalysed by hexosaminidase: ID810_07505, ID810_09485, ID810_11945.
* GM4 => Galactosylceramide. Galactosylceramide + N-Acetylneuraminate <=> GM4 + H2O (R04018, EC 3.2.1.18). Catalysed by sialidase-1: ID810_08620, ID810_08925.
* Globoside => alpha-D-Galactosyl-(1->4)-beta-D-galactosyl-(1->4)-beta-D-glucosyl-(1<->1)-ceramide. alpha-D-Galactosyl-(1->4)-beta-D-galactosyl-(1->4)-beta-D-glucosyl-(1<->1)-ceramide + N-Acetyl-D-galactosamine <=> Globoside + H2O (R04184, EC 3.2.1.52). Catalysed by hexosaminidase: ID810_07505, ID810_09485, ID810_11945.
* alpha-D-Galactosyl-(1->4)-beta-D-galactosyl-(1->4)-beta-D-glucosyl-(1<->1)-ceramide => Lactosylceramide. alpha-D-Galactosyl-(1->4)-beta-D-galactosyl-(1->4)-beta-D-glucosyl-(1<->1)-ceramide + H2O <=> D-Galactose + Lactosylceramide (R03618, EC 3.2.1.22). Catalysed by alpha-galactosidase: ID810_08315.
* N-Acetyl-D-galactosaminyl-(N-acetylneuraminyl)-D-galactosyl-D-glucosylceramide => GM3. N-Acetyl-D-galactosaminyl-(N-acetylneuraminyl)-D-galactosyl-D-glucosylceramide + H2O <=> GM3 + N-Acetyl-D-galactosamine (R04586, EC 3.2.1.52). Catalysed by hexosaminidase: ID810_07505, ID810_09485, ID810_11945.
* GM3 => Lactosylceramide. Lactosylceramide + N-Acetylneuraminate <=> GM3 + H2O (R03491, EC 3.2.1.18). Catalysed by sialidase-1: ID810_08620, ID810_08925.
* GA2 => Lactosylceramide. GA2 + H2O <=> Lactosylceramide + N-Acetyl-D-galactosamine (R03492, EC 3.2.1.52). Catalysed by hexosaminidase: ID810_07505, ID810_09485, ID810_11945.
* D-Glucosylsphingosine => Sphingosine. D-Glucosylsphingosine + H2O <=> D-Glucose + Sphingosine (R13178, EC 3.2.1.45). Catalysed by glucosylceramidase: ID810_12055.

The pathway described above: Sphingolipid metabolism - Actinomyces respiraculi
KEGG pathway arep00600
Class: Metabolism > Lipid metabolism
